# AGR2
Organism: Macaca mulatta

Receptors in cell-cell communication lists:
LYPD3: listed by ConnectomeDB2025; inferred from the human pair; PMID 32140067